IMP biosynthesis via salvage pathway in Francisella tularensis subsp. tularensis SCHU S4

Class: Purine metabolism. Proteins placed by automatic annotation (unreviewed entries).

Sub-pathway: IMP from hypoxanthine
Step 1 of 1: hypoxanthine phosphoribosyltransferase (EC 2.4.2.8). Genes: hpt (FTT_0205, Q5NI77)
  IMP + diphosphate = hypoxanthine + 5-phospho-alpha-D-ribose 1-diphosphate [RHEA:17973]
  GMP + diphosphate = guanine + 5-phospho-alpha-D-ribose 1-diphosphate [RHEA:25424]
